Starch and sucrose metabolism in Abiotrophia defectiva ATCC 49176
Subsystem of AGORA2 Abiotrophia defectiva ATCC 49176, a genome-scale metabolic model of Abiotrophia defectiva ATCC 49176, version 2.01. It holds 22 reactions and 13 genes.

1. 1,4-beta-D-Glucan glucohydrolase (BGLA), EC 3.2.1.21
   cellobiose + Water -> 2 D-glucose  (cytosol)
   Genes: 592010.4.peg.2191 or 592010.4.peg.2893 or 592010.4.peg.2051

2. beta-glucosidase (methyl-alpha-D-glucoside) (MADGBG), EC 3.2.1.21
   Water + alpha-Methyl-D-glucoside <-> D-glucose + methanol  (cytosol)
   Genes: 592010.4.peg.2191 or 592010.4.peg.2893 or 592010.4.peg.2051

3. beta-glucosidase (MBDGBG), EC 3.2.1.21
   Water + beta-Methylglucoside <-> D-glucose + methanol  (cytosol)
   Genes: 592010.4.peg.2191 or 592010.4.peg.2893 or 592010.4.peg.2051

4. Maltose phosphorylase (MLTP4), EC 2.4.1.8
   Maltose + hydrogenphosphate <-> beta D-Glucose 1-phosphate + D-glucose  (cytosol)
   Genes: 592010.4.peg.701 and 592010.4.peg.701

5. alpha,alpha-Trehalose:orthophosphate beta-D-glucosyltransferase (TREGLUDR2), EC 2.4.1.64
   hydrogenphosphate + Trehalose <-> beta D-Glucose 1-phosphate + D-glucose  (cytosol)
   Genes: 592010.4.peg.701 and 592010.4.peg.701

6. Maltodextrin glucosidase (dextrin) (DEXTRINASE), EC 3.2.1.20
   Dextrin + 5 Water -> 6 D-glucose  (cytosol)
   Genes: 592010.4.peg.153

7. beta-fructofuranosidase (FFSD), EC 3.2.1.26
   Water + Sucrose 6-phosphate -> D-Fructose + D-Glucose 6-phosphate  (cytosol)
   Genes: 592010.4.peg.2771 or 592010.4.peg.1376 or 592010.4.peg.1375

8. Isomaltose 6-alpha-D-glucanohydrolase (ISOMALT), EC 3.2.1.10
   Water + Isomaltose, Brachiose -> 2 D-glucose  (cytosol)
   Genes: 592010.4.peg.153

9. pullulane hydrolysis by alpha-1,6 pullulanase and alpha-amylase (PULLe), EC 3.2.1.41
   399 Water + pullulan (n=1200 repeat units, alpha-1,4 and alph-1,6 bounds) -> 400 maltotriose  (extracellular space)

10. Alpha, Alpha-Trehalase (TREH), EC 3.2.1.28
   Water + Trehalose -> 2 D-glucose  (cytosol)

11. Amylomaltase (maltotriose) (AMALT1), EC 2.4.1.25
   Maltose + maltotriose -> D-glucose + Maltotetraose  (cytosol)
   Genes: 592010.4.peg.1322

12. Amylomaltase (maltotetraose) (AMALT2), EC 2.4.1.25
   Maltose + Maltotetraose -> D-glucose + maltopentaose  (cytosol)
   Genes: 592010.4.peg.1322

13. Amylomaltase (maltopentaose) (AMALT3), EC 2.4.1.25
   Maltose + maltopentaose -> D-glucose + Maltohexaose  (cytosol)
   Genes: 592010.4.peg.1322

14. Amylomaltase (maltohexaose) (AMALT4), EC 2.4.1.25
   Maltose + Maltohexaose -> D-glucose + maltoheptaose  (cytosol)
   Genes: 592010.4.peg.1322

15. Maltodextrin glucosidase (maltoheptaose) (MLTG5), EC 3.2.1.1
   Water + maltoheptaose -> D-glucose + Maltohexaose  (cytosol)
   Genes: 592010.4.peg.153

16. Maltodextrin glucosidase (maltohexaose) (MLTG4), EC 3.2.1.1
   Water + Maltohexaose -> D-glucose + maltopentaose  (cytosol)
   Genes: 592010.4.peg.153

17. Maltodextrin glucosidase (maltopentaose) (MLTG3), EC 3.2.1.1
   Water + maltopentaose -> D-glucose + Maltotetraose  (cytosol)
   Genes: 592010.4.peg.153

18. Maltodextrin glucosidase (maltotetraose) (MLTG2), EC 3.2.1.1
   Water + Maltotetraose -> D-glucose + maltotriose  (cytosol)
   Genes: 592010.4.peg.153

19. Maltodextrin Glucosidase (Maltotriose) (MLTG1), EC 3.2.1.20
   Water + maltotriose -> D-glucose + Maltose  (cytosol)
   Genes: 592010.4.peg.153

20. Alpha-Glucosidase (MALT), EC 3.2.1.20
   Water + Maltose -> 2 D-glucose  (cytosol)
   Genes: 592010.4.peg.153 or 592010.4.peg.2843

21. Glycogen phosphorylase (GLCP3), EC 2.4.1.1
   Glycogen + proton + hydrogenphosphate <-> D-Glucose 1-phosphate + glycogen(n-1)  (cytosol)
   Genes: 592010.4.peg.1321 or 592010.4.peg.1163

22. Glycogen synthase ADPGlc (GLCS3), EC 2.4.1.21
   ADP alpha-D-glucoside(2-) + glycogen(n-1) <-> ADP + Glycogen  (cytosol)
   Genes: 592010.4.peg.1162